External stimuli response > light > red/far red light > PHY-A translocation regulator (FHY1/FHL)
Lotus japonicus, MapMan bin assignment (PLAZA 5.0)

Identifier: 26.1.1.2
Parent bin: External stimuli response > light > red/far red light

Genes assigned to this bin (1):
- Lj3g0025123
